A KEGG organism pathway
Organism: Lysobacter capsici (Prokaryotes > Bacteria > other Gammaproteobacteria > Lysobacter)
Derived from the reference map by orthology, which does not show that the pathway is active here.

[Reactions]
Palmitoyl-CoA => Hexadecanoic acid. Palmitoyl-CoA + H2O <=> CoA + Hexadecanoic acid (R01274, EC 3.1.2.2, 3.1.2.20, 3.1.2.-). Catalysed by acyl-CoA thioesterase I: LC55x_0751; acyl-CoA thioesterase II: tesB (LC55x_3548).
Stearoyl-CoA => Oleoyl-CoA. Stearoyl-CoA + 2 Ferrocytochrome b5 + Oxygen + 2 H+ <=> Oleoyl-CoA + 2 Ferricytochrome b5 + 2 H2O (R02222, EC 1.14.19.1). Catalysed by stearoyl-CoA desaturase (Delta-9 desaturase): LC55x_1379, LC55x_5167.
Links Stearoyl-CoA and Oleoyl-CoA. Stearoyl-CoA + NADPH + H+ + Oxygen <=> Oleoyl-CoA + NADP+ + 2 H2O (R12048, EC 1.14.19.-). Catalysed by NADPH-dependent stearoyl-CoA 9-desaturase: LC55x_4539; stearoyl-CoA 9-desaturase NADPH oxidoreductase: LC55x_4540.
Palmitoyl-CoA => Palmitoleoyl-CoA. Palmitoyl-CoA + 2 Ferrocytochrome b5 + Oxygen + 2 H+ <=> Palmitoleoyl-CoA + 2 Ferricytochrome b5 + 2 H2O (R12173, EC 1.14.19.1). Catalysed by stearoyl-CoA desaturase (Delta-9 desaturase): LC55x_1379, LC55x_5167.

[Compounds on the reference map, across all species]
Palmitoyl-CoA; Arachidonate; Hexadecanoic acid; Stearoyl-CoA; Oleoyl-CoA; (9Z)-Octadecenoic acid; Oleoyl-[acyl-carrier protein]; Octadecanoic acid; Linoleate; Eicosanoyl-CoA; Linoleoyl-CoA; Arachidonyl-CoA; gamma-Linolenoyl-CoA; Dihomo-gamma-linolenate; 8,11,14-Eicosatrienoyl-CoA; Octadecanoyl-[acyl-carrier protein]; Hexadecanoyl-[acp]; Icosanoic acid; (6Z,9Z,12Z)-Octadecatrienoic acid; (9Z,12Z,15Z)-Octadecatrienoic acid; (5Z,8Z,11Z,14Z,17Z)-Icosapentaenoic acid; (4Z,7Z,10Z,13Z,16Z,19Z)-Docosahexaenoic acid; Docosanoic acid; Erucic acid; Tetracosanoic acid; (15Z)-Tetracosenoic acid; Linoleoyl-[acyl-carrier protein]; alpha-Linolenoyl-ACP; (9Z,12Z,15Z)-Octadecatrienoyl-CoA; (6Z,9Z,12Z,15Z)-Octadecatetraenoyl-CoA; (8Z,11Z,14Z,17Z)-Icosatetraenoyl-CoA; (5Z,8Z,11Z,14Z,17Z)-Icosapentaenoyl-CoA; (7Z,10Z,13Z,16Z,19Z)-Docosapentaenoyl-CoA; (9Z,12Z,15Z,18Z,21Z)-Tetracosapentaenoyl-CoA; (6Z,9Z,12Z,15Z,18Z,21Z)-Tetracosahexaenoyl-CoA; (4Z,7Z,10Z,13Z,16Z,19Z)-Docosahexaenoyl-CoA; (7Z,10Z,13Z,16Z)-Docosatetraenoyl-CoA; (9Z,12Z,15Z,18Z)-Tetracosatetraenoyl-CoA; (6Z,9Z,12Z,15Z,18Z)-Tetracosapentaenoyl-CoA; (4Z,7Z,10Z,13Z,16Z)-Docosapentaenoyl-CoA; (11Z,14Z,17Z)-Icosatrienoyl-CoA; (11Z,14Z)-Icosadienoyl-CoA; (7Z,10Z,13Z,16Z,19Z)-Docosapentaenoic acid; Icosatrienoic acid; Icosadienoic acid; Icosenoic acid; Adrenic acid; Docosanoyl-CoA; Tetracosanoyl-CoA; Icosenoyl-CoA; Docosenoyl-CoA; Tetracosenoyl-CoA; (13Z,16Z)-Docosadienoic acid; (13Z,16Z)-Docosadienoyl-CoA; Ximenoyl-CoA; Palmitoleoyl-CoA; Cerotoyl-CoA; Montanoyl-CoA; (6Z,9Z)-Octadecadienoyl-CoA; (8Z,11Z)-Icosadienoyl-CoA; (5Z,8Z,11Z)-Icosatrienoyl-CoA; (7Z,10Z,13Z)-Docosatrienoyl-CoA; Sapienoyl-CoA; cis-Vaccenoyl-CoA; Paullinoyl-CoA; (11Z,14Z,17Z,20Z,23Z)-Hexacosapentaenoyl-CoA; (13Z,16Z,19Z,22Z,25Z)-Octacosapentaenoyl-CoA; (8Z,11Z,14Z,17Z,20Z,23Z)-Hexacosahexaenoyl-CoA; (10Z,13Z,16Z,19Z,22Z,25Z)-Octacosahexaenoyl-CoA; (11Z,14Z,17Z,20Z)-Hexacosatetraenoyl-CoA; (13Z,16Z,19Z,22Z)-Octacosatetraenoyl-CoA; (8Z,11Z,14Z,17Z,20Z)-Hexacosapentaenoyl-CoA; (10Z,13Z,16Z,19Z,22Z)-Octacosapentaenoyl-CoA; (6Z,9Z)-Hexadecadienoyl-CoA

This pathway is Biosynthesis of unsaturated fatty acids - Lysobacter capsici.
KEGG pathway lcp01040
Class: Metabolism > Lipid metabolism
